MapMan bin: Protein homeostasis > autophagy > phagophore expansion > ATG8-binding cargo receptor activities > cargo receptor protein (ATI1/2)
Species: Durio zibethinus
Database: MapMan bin assignment (PLAZA 5.0)
Identifier: 19.3.3.1.1
Parent bin: Protein homeostasis > autophagy > phagophore expansion > ATG8-binding cargo receptor activities

Genes assigned to this bin (2):
- Duzib133G0433
- Duzib138G1880
